Sulfur metabolism - Bacillus anthracis H9401
KEGG pathway bax00920
Organism: Bacillus anthracis H9401 (Prokaryotes > Bacteria > Bacilli > Bacillus)
Projected from a reference pathway through KEGG orthologs, so not all of it need apply to this organism.
Class: Metabolism > Energy metabolism

Sulfur is an essential element for life and the metabolism of organic sulfur compounds plays an important role in the global sulfur cycle. Sulfur occurs in various oxidation states ranging from +6 in sulfate to -2 in sulfide (H2S). Sulfate reduction can occur in both an energy consuming assimilatory pathway and an energy producing dissimilatory pathway. The assimilatory pathway, which is found in a wide range of organisms, produces reduced sulfur compounds for the biosynthesis of S-containing amino acids and does not lead to direct excretion of sulfide. In the dissimilatory pathway, which is restricted to obligatory anaerobic bacterial and archaeal lineages, sulfate (or sulfur) is the terminal electron acceptor of the respiratory chain producing large quantities of inorganic sulfide. Both pathways start from the activation of sulfate by reaction with ATP to form adenylyl sulfate (APS). In the assimilatory pathway APS is converted to 3'-phosphoadenylyl sulfate (PAPS) and then reduced to sulfite, and sulfite is further reduced to sulfide by the assimilatory sulfite reductase. In the dissimilatory pathway APS is directly reduced to sulfite, and sulfite is further reduced to sulfide by the dissimilatory sulfite reductase. The capacity for oxidation of sulfur is quite widespread among bacteria and archaea, comprising phototrophs and chemolithoautotrophs. The SOX (sulfur-oxidation) system is a well-known sulfur oxidation pathway and is found in both photosynthetic and non-photosynthetic sulfur-oxidizing bacteria. Green sulfur bacteria and purple sulfur bacteria carry out anoxygenic photosynthesis with reduced sulfur compounds such as sulfide and elemental sulfur, as well as thiosulfate (in some species with the SOX system), as the electron donor for photoautotrophic growth. In some chemolithoautotrophic sulfur oxidizers (such as Thiobacillus denitrificans), it has been suggested that dissimilatory sulfur reduction enzymes operate in the reverse direction, forming a sulfur oxidation pathway from sulfite to APS and then to sulfate.

Cysteine biosynthesis, serine => cysteine (module M00021, complete in this genome):
Step 1: L-Serine => O-Acetyl-L-serine. L-Serine + Acetyl-CoA <=> O-Acetyl-L-serine + CoA (R00586, EC 2.3.1.30). Catalysed by serine O-acetyltransferase: H9401_0082.
Step 2: O-Acetyl-L-serine + Hydrogen sulfide => L-Cysteine. O-Acetyl-L-serine + Hydrogen sulfide <=> L-Cysteine + Acetate (R00897, EC 2.5.1.47). Catalysed by cysteine synthase: H9401_0063, H9401_1731.

Assimilatory sulfate reduction, sulfate => H2S (module M00176, partly present):
Step 1: Sulfate <=> Adenylyl sulfate. ATP + Sulfate <=> Diphosphate + Adenylyl sulfate (R00529, EC 2.7.7.4). Catalysed by sulfate adenylyltransferase: H9401_1355.
Step 2: Adenylyl sulfate => 3'-Phosphoadenylyl sulfate. ATP + Adenylyl sulfate <=> ADP + 3'-Phosphoadenylyl sulfate (R00509, EC 2.7.1.25). Catalysed by adenylylsulfate kinase: H9401_1356.
Step 3: 3'-Phosphoadenylyl sulfate => Sulfite. Thioredoxin + 3'-Phosphoadenylyl sulfate <=> Thioredoxin disulfide + Sulfite + Adenosine 3',5'-bisphosphate (R02021, EC 1.8.4.8). Catalysed by phosphoadenosine phosphosulfate reductase: H9401_1354.
Step 4: Sulfite <=> Hydrogen sulfide. Hydrogen sulfide + 3 NADP+ + 3 H2O <=> Sulfite + 3 NADPH + 3 H+ (R00858, EC 1.8.1.2). Catalysed by sulfite reductase (NADPH) flavoprotein alpha-component: H9401_4784.

Further reactions:
- 3'-Phosphoadenylyl sulfate => Adenylyl sulfate. 3'-Phosphoadenylyl sulfate + H2O <=> Adenylyl sulfate + Orthophosphate (R00508, EC 3.1.3.7). Catalysed by bifunctional oligoribonuclease and PAP phosphatase NrnA: H9401_4630.
- O-Succinyl-L-homoserine + Hydrogen sulfide => Succinate + L-Homocysteine. O-Succinyl-L-homoserine + Hydrogen sulfide <=> L-Homocysteine + Succinate (R01288, EC 2.5.1.48). Catalysed by cystathionine gamma-synthase: H9401_4273.
- L-Homocysteine => Hydrogen sulfide. L-Homocysteine + H2O <=> Hydrogen sulfide + Ammonia + 2-Oxobutanoate (R01283, EC 4.4.1.2). Catalysed by cystathionine gamma-lyase / homocysteine desulfhydrase: H9401_4389.
- Hydrogen sulfide => Polysulfide. n Hydrogen sulfide + n Quinone <=> Polysulfide + n Hydroquinone (R10152, EC 1.8.5.4). Catalysed by sulfide:quinone oxidoreductase: H9401_2414.
- Thiosulfate => Sulfite. Thiosulfate + Cyanide ion <=> Sulfite + Thiocyanate (R01931, EC 2.8.1.1). Catalysed by thiosulfate/3-mercaptopyruvate sulfurtransferase: H9401_1506.
- L-Homoserine => O-Succinyl-L-homoserine. Succinyl-CoA + L-Homoserine <=> CoA + O-Succinyl-L-homoserine (R01777, EC 2.3.1.46). Catalysed by homoserine O-acetyltransferase/O-succinyltransferase: H9401_4759; homoserine O-succinyltransferase/O-acetyltransferase: H9401_5397.
- Alkanesulfonate => Sulfite. Alkanesulfonate + Reduced FMN + Oxygen <=> Aldehyde + FMN + Sulfite + H2O (R07210, EC 1.14.14.5). Catalysed by alkanesulfonate monooxygenase: H9401_2782.
- Methanesulfonic acid => Sulfite. Methanesulfonic acid + Reduced FMN + Oxygen <=> FMN + Sulfite + H2O + Formaldehyde (R10206, EC 1.14.14.34, 1.14.14.5). Catalysed by alkanesulfonate monooxygenase: H9401_2782.

Other genes on the map:
- H9401_2784: Sulfonate ABC transporter, sulfonate-binding protein [K15553]
- H9401_2783: Alkanesulfonates transport system permease [K15554]
- H9401_2785: Aliphatic sulfonates import ATP-binding protein ssuB [K15555; EC 7.6.2.14]

Modules complete in this genome:
- Cysteine biosynthesis, serine => cysteine (M00021)
